MapMan bin: Coenzyme metabolism > coenzyme A biosynthesis > phosphopantothenoylcysteine synthetase
Species: Eucalyptus grandis
Database: MapMan bin assignment (PLAZA 5.0)
Identifier: 7.4.3
Parent bin: Coenzyme metabolism > coenzyme A biosynthesis

Genes assigned to this bin (1):
- LOC104450967 (phosphopantothenate--cysteine ligase 2)
